Proteasome - Nicotiana tomentosiformis
KEGG pathway nto03050
Organism: Nicotiana tomentosiformis (Eukaryotes > Plants > Eudicots > Nightshade family)
The steps and any description are KEGG's general ones. This genome's genes are matched to them by orthology.
Class: Genetic Information Processing > Folding, sorting and degradation

[Genes]
  104114995: probable 26S proteasome non-ATPase regulatory subunit 3 [K03033]
  104118677: probable 26S proteasome non-ATPase regulatory subunit 3 isoform X1 [K03033]
  104115864: 26S proteasome non-ATPase regulatory subunit 9 [K06693]
  104087227: 26S proteasome non-ATPase regulatory subunit 12 homolog A-like [K03035]
  104119988: 26S proteasome non-ATPase regulatory subunit 12 homolog A-like [K03035]
  104084937: 26S proteasome non-ATPase regulatory subunit 11 homolog [K03036]
  104116594: 26S proteasome non-ATPase regulatory subunit 11 homolog [K03036]
  104107466: 26S proteasome non-ATPase regulatory subunit 6 homolog [K03037]
  104117677: 26S proteasome non-ATPase regulatory subunit 7 homolog A [K03038]
  104121202: 26S proteasome non-ATPase regulatory subunit 13 homolog B [K03039]
  104099432: 26S proteasome non-ATPase regulatory subunit 13 homolog B-like [K03039]
  104105287: 26S proteasome non-ATPase regulatory subunit 13 homolog B-like [K03039]
  104105921: 26S proteasome non-ATPase regulatory subunit 14 homolog [K03030]
  104119383: 26S proteasome non-ATPase regulatory subunit 8 homolog A-like [K03031]
  104106863: 26S proteasome non-ATPase regulatory subunit 8 homolog A-like isoform X1 [K03031]
  104102256: protein DSS1 HOMOLOG ON CHROMOSOME V-like [K10881]
  104096198: protein DELETION OF SUV3 SUPPRESSOR 1(I)-like [K10881]
  104107416: 26S proteasome non-ATPase regulatory subunit 4 homolog isoform X2 [K03029]
  104088850: 26S proteasome non-ATPase regulatory subunit 4 homolog [K03029]
  104095229: 26S proteasome non-ATPase regulatory subunit 2 homolog A-like [K03028]
  104113841: 26S proteasome non-ATPase regulatory subunit 2 homolog A-like [K03028]
  104118859: 26S proteasome non-ATPase regulatory subunit 1 homolog A-like [K03032]
  104117940: 26S proteasome regulatory subunit RPN13 isoform X1 [K06691]
  104107032: 26S protease regulatory subunit 7 homolog A [K03061]
  104088370: 26S protease regulatory subunit 7 homolog A [K03061]
  104111713: 26S protease regulatory subunit 7 homolog A-like [K03061]
  104096987: 26S proteasome regulatory subunit 4 homolog A [K03062]
  104088344: 26S protease regulatory subunit 4 homolog [K03062]
  104087721: 26S protease regulatory subunit 8 homolog A-like isoform X1 [K03066]
  104095431: 26S protease regulatory subunit 8 homolog A [K03066]
  104094973: 26S protease regulatory subunit S10B homolog B-like [K03064]
  104101223: 26S protease regulatory subunit S10B homolog B [K03064]
  104101923: 26S protease regulatory subunit S10B homolog B-like [K03064]
  104101507: 26S protease regulatory subunit 6A homolog [K03065]
  104116375: 26S protease regulatory subunit 6A homolog [K03065]
  104086503: 26S protease regulatory subunit 6B homolog [K03063]
  104087896: 26S protease regulatory subunit 6B homolog [K03063]
  104103866: 26S protease regulatory subunit 6B homolog [K03063]
  104114812: proteasome activator subunit 4 isoform X1 [K06699]
  104121366: proteasome subunit alpha type-6 [K02730; EC 3.4.25.1]
  104117207: proteasome subunit alpha type-2-A-like [K02726; EC 3.4.25.1]
  104098587: proteasome subunit alpha type-2-A [K02726; EC 3.4.25.1]
  104089780: proteasome subunit alpha type-4-like [K02728; EC 3.4.25.1]
  104093495: proteasome subunit alpha type-4 [K02728; EC 3.4.25.1]
  104115395: proteasome subunit alpha type-4 [K02728; EC 3.4.25.1]
  104099190: proteasome subunit alpha type-7 [K02731; EC 3.4.25.1]
  104110369: proteasome subunit alpha type-7-like [K02731; EC 3.4.25.1]
  104095025: proteasome subunit alpha type-5 [K02729; EC 3.4.25.1]
  104107275: proteasome subunit alpha type-5-like isoform X1 [K02729; EC 3.4.25.1]
  104109129: proteasome subunit alpha type-5-like [K02729; EC 3.4.25.1]
  104107767: proteasome subunit alpha type-1-B-like [K02725; EC 3.4.25.1]
  104105214: proteasome subunit alpha type-1-A-like [K02725; EC 3.4.25.1]
  104085414: proteasome subunit alpha type-3 [K02727; EC 3.4.25.1]
  104085374: proteasome subunit alpha type-3-like [K02727; EC 3.4.25.1]
  104105840: proteasome subunit beta type-6-like [K02738; EC 3.4.25.1]
  104112744: proteasome subunit beta type-6 [K02738; EC 3.4.25.1]
  104110330: proteasome subunit beta type-6-like [K02738; EC 3.4.25.1]
  104085777: proteasome subunit beta type-7-A [K02739; EC 3.4.25.1]
  104091562: proteasome subunit beta type-7-A [K02739; EC 3.4.25.1]
  104096086: proteasome subunit beta type-7-A-like [K02739; EC 3.4.25.1]
  104097005: proteasome subunit beta type-3-A-like [K02735; EC 3.4.25.1]
  104109165: proteasome subunit beta type-3-A [K02735; EC 3.4.25.1]
  104091258: proteasome subunit beta type-2-A [K02734; EC 3.4.25.1]
  104092688: proteasome subunit beta type-5-like [K02737; EC 3.4.25.1]
  104111695: proteasome subunit beta type-5-like [K02737; EC 3.4.25.1]
  104088242: proteasome subunit beta type-1-like [K02732; EC 3.4.25.1]
  104121671: proteasome subunit beta type-1 [K02732; EC 3.4.25.1]
  104114249: proteasome subunit beta type-1-like [K02732; EC 3.4.25.1]
  104106906: proteasome subunit beta type-4-like [K02736; EC 3.4.25.1]
  104110034: proteasome subunit beta type-4-like [K02736; EC 3.4.25.1]
  104085431: probable proteasome inhibitor [K06700]
  104109617: cyclin-B1-2-like [K11599]
  104113004: cyclin-B1-2-like [K11599]
